One subsystem of EMBL GEMs Lactobacillus crustorum MN047, a genome-scale metabolic model of Lactobacillus crustorum MN047: 4 reactions and 1 gene.
The model file names no subsystems; reactions are grouped by the subsystem or pathway that their identifiers have in BiGG, VMH, KEGG or MetaCyc, so a group may be only a fragment of its pathway.

1. 2-oxobutanoate transport via diffusion (extracellular to periplasm)
   2-Oxobutanoate [extracellular space] ⇌ 2-Oxobutanoate [periplasm]

2. 3,4DHBZt2
   3,4-Dihydroxybenzoate [extracellular space] ⇌ 3,4-Dihydroxybenzoate [periplasm]

3. Benzyl alcohol transport via diffusion (extraorganism to periplasm)
   Benzyl alcohol [periplasm] ⇌ Benzyl alcohol [extracellular space]

4. 4-hydroxyphenylacetate transport via diffusion (extracellular to periplasm)
   4-Hydroxyphenylacetate [extracellular space] ⇌ 4-Hydroxyphenylacetate [periplasm]
   Genes: WP_057866982.1

Subsystem: Transport, Outer Membrane